Organism: Deinococcus radiophilus. Proteins placed by automatic annotation (unreviewed entries).

Sub-pathway: FAD from FMN
Step 1 of 1: FAD synthase (EC 2.7.7.2); riboflavin kinase (EC 2.7.1.26). Genes: ribF (EJ104_02650, A0A3S0L906)
  FMN + ATP + H(+) = FAD + diphosphate [RHEA:17237]
  riboflavin + ATP = FMN + ADP + H(+) [RHEA:14357]

Pathway: FAD biosynthesis (cofactor biosynthesis) in Deinococcus radiophilus.
